One subsystem of Gut microbiome atlas model msp_1065, a genome-scale metabolic model of unclassified Veillonellaceae (metagenomic species pangenome msp_1065): 8 reactions.
The model file names no subsystems; reactions are grouped by the subsystem or pathway that their identifiers have in BiGG, VMH, KEGG or MetaCyc, so a group may be only a fragment of its pathway.

1. acetaldehyde:NAD+ oxidoreductase (CoA-acetylating), EC 1.2.1.10
   NAD + CoA + Acetaldehyde → NADH + Acetyl-CoA + H+  (cytosol)

2. L-Phenylalanine:2-oxoglutarate aminotransferase, EC 2.6.1.1, 2.6.1.1, 2.6.1.9, 2.6.1.5, 2.6.1.57, 2.6.1.58, 2.6.1.9
   2-Oxoglutarate + L-Phenylalanine ⇌ L-Glutamate + Phenylpyruvate  (cytosol)

3. D-Phenylalanine:2-oxoglutarate aminotransferase, EC 2.6.1.21
   2-Oxoglutarate + D-Phenylalanine ⇌ Phenylpyruvate + D-Glutamate  (cytosol)

4. S-Adenosyl-L-methionine:caffeoyl-CoA 3-O-methyltransferase, EC 2.1.1.104
   S-Adenosyl-L-methionine + Caffeoyl-CoA → S-Adenosyl-homocysteine + H+ + Feruloyl-CoA  (cytosol)

5. Phenylacetate:CoA ligase, EC 6.2.1.30
   ATP + CoA + PACT → PPi + AMP + Phenylacetyl-CoA  (cytosol)

6. 3-phenylpropanoate,NADH:oxygen oxidoreductase (2,3-hydroxylating), EC 1.14.12.19, 1.14.12.-
   NADH + O2 + H+ + Phenylpropanoate → NAD + cis-3-(3-carboxyethyl)-3,5-cyclohexadiene-1,2-diol  (cytosol)

7. trans-Cinnamate,NADH:oxygen oxidoreductase (2,3-hydroxylating), EC 1.14.12.19, 1.14.12.-
   NADH + O2 + H+ + (E)-Cinnamate → NAD + cis-3-(3-Carboxyethenyl)-3,5-cyclohexadiene-1,2-diol  (cytosol)

8. (3S)-3-hydroxyacyl-CoA hydro-lyase, EC 4.2.1.17
   H2O + 5-Carboxy-2-pentenoyl-CoA → (3S)-3-Hydroxyadipyl-CoA  (cytosol)

Subsystem: Phenylalanine metabolism